A KEGG organism pathway
Organism: Ignatzschineria rhizosphaerae (Prokaryotes > Bacteria > other Gammaproteobacteria > Ignatzschineria)
Derived from the reference map by orthology, which does not show that the pathway is active here.
Only part of this genome's gene assignments is listed here.

Genes
cysE (MMG00_08030): serine O-acetyltransferase [K00640; EC 2.3.1.30]

This pathway is Exopolysaccharide biosynthesis - Ignatzschineria rhizosphaerae.
KEGG pathway ign00543
Class: Metabolism > Glycan biosynthesis and metabolism

Extracellular polysaccharides or exopolysaccharides (EPS) are diverse macromolecules synthesized by microorganisms and secreted into the surrounding environment. Major parts of biofilms for bacterial communities are formed by exopolysaccharides, such as colonic acid, alginate, Psl polysaccharide, poly-N-acetyl-glucosamine and vibrio polysaccharide. Other examples of EPSs include amylovoran and stewartan in plant-pathogenic bacteria, as well as industrially used xanthan.
